F10
Organism: Rattus norvegicus
Protein name: Coagulation factor X

Receptors in cell-cell communication lists:
1. Itgam: listed by ConnectomeDB2025; inferred from the human pair; PMID 2835359
2. Itgb2: listed by ConnectomeDB2025; inferred from the human pair; PMID 2835359